Organism: Pedobacter antarcticus 4BY. Proteins placed by automatic annotation (unreviewed entries).

Sub-pathway: (S)-tetrahydrodipicolinate from L-aspartate
Step 1 of 4: aspartate kinase (EC 2.7.2.4). Genes: N180_18475 (A0A081PDQ6), N180_18870 (A0A081PG02)
  L-aspartate + ATP = 4-phospho-L-aspartate + ADP [RHEA:23776]
Step 1 of 4: aspartate kinase (EC 2.7.2.4); homoserine dehydrogenase (EC 1.1.1.3). Genes: N180_13840 (A0A081PGR3)
  L-aspartate + ATP = 4-phospho-L-aspartate + ADP [RHEA:23776]
  L-homoserine + NAD(+) = L-aspartate 4-semialdehyde + NADH + H(+) [RHEA:15757]
  L-homoserine + NADP(+) = L-aspartate 4-semialdehyde + NADPH + H(+) [RHEA:15761]
Step 2 of 4: aspartate-semialdehyde dehydrogenase (EC 1.2.1.11). Genes: asd (N180_13535, A0A081PE50)
  L-aspartate 4-semialdehyde + phosphate + NADP(+) = 4-phospho-L-aspartate + NADPH + H(+) [RHEA:24284]
Step 3 of 4: 4-hydroxy-tetrahydrodipicolinate synthase (EC 4.3.3.7). Genes: dapA (N180_11880, A0A081PH99)
  L-aspartate 4-semialdehyde + pyruvate = (2S,4S)-4-hydroxy-2,3,4,5-tetrahydrodipicolinate + H2O + H(+) [RHEA:34171]
Step 4 of 4: 4-hydroxy-tetrahydrodipicolinate reductase (EC 1.17.1.8). Genes: dapB (N180_15130, A0A081PLN5)
  (S)-2,3,4,5-tetrahydrodipicolinate + NADP(+) + H2O = (2S,4S)-4-hydroxy-2,3,4,5-tetrahydrodipicolinate + NADPH + H(+) [RHEA:35331]
  (S)-2,3,4,5-tetrahydrodipicolinate + NAD(+) + H2O = (2S,4S)-4-hydroxy-2,3,4,5-tetrahydrodipicolinate + NADH + H(+) [RHEA:35323]

Sub-pathway: DL-2,6-diaminopimelate from LL-2,6-diaminopimelate
Step 1 of 1: diaminopimelate epimerase (EC 5.1.1.7). Genes: dapF (N180_07160, A0A081PF44)
  (2S,6S)-2,6-diaminopimelate = meso-2,6-diaminopimelate [RHEA:15393]

Sub-pathway: L-lysine from DL-2,6-diaminopimelate
Step 1 of 1: diaminopimelate decarboxylase (EC 4.1.1.20). Genes: lysA (N180_18480, A0A081PDQ7)
  meso-2,6-diaminopimelate + H(+) = L-lysine + CO2 [RHEA:15101]

Pathway: L-lysine biosynthesis via DAP pathway (amino-acid biosynthesis) in Pedobacter antarcticus 4BY.
